LPS lipid A biosynthesis in Desulfobacter latus

Class: Bacterial outer membrane biogenesis. Proteins placed by automatic annotation (unreviewed entries).

Member: UDP-3-O-(3-hydroxymyristoyl)glucosamine N-acyltransferase (EC 2.3.1.191). Genes: lpxD (HXW94_04915, A0A850SSF1)
  a UDP-3-O-[(3R)-3-hydroxyacyl]-alpha-D-glucosamine + a (3R)-hydroxyacyl-[ACP] = a UDP-2-N,3-O-bis[(3R)-3-hydroxyacyl]-alpha-D-glucosamine + holo-[ACP] + H(+) [RHEA:53836]
